A KEGG organism pathway
Organism: Mirounga leonina (Southern elephant seal) (Eukaryotes > Animals > Mammals > Carnivora)
Projected from a reference pathway through KEGG orthologs, so not all of it need apply to this organism.

Genes
  DAG1 (118005800): dystroglycan [K06265]
  TFRC (118006987): transferrin receptor protein 1 isoform X1 [K06503]
  LAMP1 (118009217): lysosome-associated membrane glycoprotein 1 isoform X1 [K06528]
  LAMP2 (118012464): lysosome-associated membrane glycoprotein 2 isoform X1 [K06528]
  118005339: CD209 antigen-like protein E isoform X1 [K06563]
  NRP2 (118012114): neuropilin-2 isoform X1 [K06819]
  MYH14 (117998259): myosin-14 isoform X1 [K10352]
  MYH9 (117998736): myosin-9 [K10352]
  MYH10 (118000061): myosin-10 [K10352]
  MYH11 (118021860): myosin-11 isoform X1 [K10352]
  PCDH9 (118009348): protocadherin-9 [K16498]
  PCDH20 (118009349): protocadherin-20 [K16498]
  PCDH7 (118010633): protocadherin-7 isoform X1 [K16498]
  PCDH1 (118016746): protocadherin-1 isoform X1 [K16498]
  PCDH11X (118026085): protocadherin-11 X-linked isoform X1 [K16498]

Name of this pathway: Virion - Lassa virus and SFTS virus - Mirounga leonina (Southern elephant seal)
KEGG pathway mlx03273
Class: Genetic Information Processing > Information processing in viruses
